A KEGG organism pathway
Organism: Pantoea ananatis PA13 (Prokaryotes > Bacteria > Enterobacteria > Pantoea)
Projected from a reference pathway through KEGG orthologs, so not all of it need apply to this organism.

Reaction sequence 1
(1) Acetyl-CoA <=> Acetyl phosphate. Acetyl-CoA + Orthophosphate <=> CoA + Acetyl phosphate (R00230, EC 2.3.1.8). Catalysed by phosphate acetyltransferase: PAGR_g1384.
(2) Acetyl phosphate <=> Acetate. ATP + Acetate <=> ADP + Acetyl phosphate (R00315, EC 2.7.2.1). Catalysed by acetate kinase: PAGR_g1385.

Further reactions
  Taurine => 5-L-Glutamyl-taurine. (5-L-Glutamyl)-peptide + Taurine <=> Peptide + 5-L-Glutamyl-taurine (R01687, EC 2.3.2.2). Catalysed by gamma-glutamyltranspeptidase / glutathione hydrolase: PAGR_g0325.
  Taurine => Aminoacetaldehyde + Sulfite. Taurine + 2-Oxoglutarate + Oxygen <=> Sulfite + Aminoacetaldehyde + Succinate + CO2 (R05320, EC 1.14.11.17). Catalysed by taurine dioxygenase: PAGR_g0391.

This pathway is Taurine and hypotaurine metabolism - Pantoea ananatis PA13.
KEGG pathway paq00430
Class: Metabolism > Metabolism of other amino acids

Modules complete in this genome
  Phosphate acetyltransferase-acetate kinase pathway, acetyl-CoA => acetate (M00579)
